Organism: Pontivivens ytuae MT2928, genome GCF_015679265.1 (Alphaproteobacteria); 10 of 10 orthologous groups of one pathway present.

- PyrB, Asparta (COG0540; Hte carbamoyltransferase, catalytic subunit): I0K15_RS09680 (WP_196105231.1, 305 aa)
- PyrC, Dihydroorotase (COG0418; EC 3.5.2.3): I0K15_RS11065 (WP_196101581.1, 343 aa)
- AllB, Dihydroorotase (COG0044; EC 3.5.2.3): I0K15_RS09685 (WP_230374395.1, 425 aa), I0K15_RS11135 (WP_196101594.1, 487 aa)
- PyrD, Dihydroorotate dehydrogenase (COG0167; EC 1.3.5.2): I0K15_RS11165 (WP_196101600.1, 433 aa), I0K15_RS14435 (WP_230374136.1, 346 aa)
- PyrE, Orotate phosphoribosyltransferase (COG0461; EC 2.4.2.10): I0K15_RS11075 (WP_196101583.1, 231 aa)
- PyrF, Orotidine-5'-phosphate decarboxylase (COG0284; EC 4.1.1.23): I0K15_RS11950 (WP_196101748.1, 231 aa)
- Adk, Adenylate kinase (COG0563; EC 2.7.4.3): I0K15_RS11750 (WP_196101710.1, 214 aa)
- PyrH, Uridylate kinase (COG0528; EC 2.7.4.22): I0K15_RS19850 (WP_196103203.1, 242 aa)
- Ndk, Nucleoside diphosphate kinase (COG0105; EC 2.7.4.6): I0K15_RS03170 (WP_196103991.1, 268 aa), I0K15_RS19330 (WP_196103106.1, 140 aa)
- PyrG, CTP synthase (UTP-ammonia lyase) (COG0504; EC 6.3.4.2): I0K15_RS18840 (WP_196103016.1, 547 aa)

Pathway or system: Pyrimidine biosynthesis.
